Organism: Allostreptomyces psammosilenae. Proteins placed by automatic annotation (unreviewed entries).

Sub-pathway: CDP-diacylglycerol from sn-glycerol 3-phosphate
Step 3 of 3: phosphatidate cytidylyltransferase (EC 2.7.7.41). Genes: FHU37_005455 (A0A853A1I6)
  a 1,2-diacyl-sn-glycero-3-phosphate + CTP + H(+) = a CDP-1,2-diacyl-sn-glycerol + diphosphate [RHEA:16229]

Pathway: CDP-diacylglycerol biosynthesis (phospholipid metabolism) in Allostreptomyces psammosilenae.
